Glycolysis / Gluconeogenesis - Metamycoplasma subdolum
KEGG pathway msud00010
Organism: Metamycoplasma subdolum (Prokaryotes > Bacteria > Mycoplasmatota > Metamycoplasma)
The steps and any description are KEGG's general ones. This genome's genes are matched to them by orthology.
Only part of this genome's gene assignments is listed here.
Class: Metabolism > Carbohydrate metabolism

Glycolysis is the process of converting glucose into pyruvate and generating small amounts of ATP (energy) and NADH (reducing power). It is a central pathway that produces important precursor metabolites: six-carbon compounds of glucose-6P and fructose-6P and three-carbon compounds of glycerone-P, glyceraldehyde-3P, glycerate-3P, phosphoenolpyruvate, and pyruvate. Acetyl-CoA, another important precursor metabolite, is produced by oxidative decarboxylation of pyruvate. When the enzyme genes of this pathway are examined in completely sequenced genomes, the reaction steps of three-carbon compounds from glycerone-P to pyruvate form a conserved core module, which is found in almost all organisms and which sometimes contains operon structures in bacterial genomes. Gluconeogenesis is a synthesis pathway of glucose from noncarbohydrate precursors. It is essentially a reversal of glycolysis with minor variations of alternative paths.

## Glycolysis, core module involving three-carbon compounds (module M00002, complete in this genome)
1. Glycerone phosphate <=> D-Glyceraldehyde 3-phosphate. D-Glyceraldehyde 3-phosphate <=> Glycerone phosphate (R01015, EC 5.3.1.1). Catalysed by triosephosphate isomerase (TIM): R9C05_01400.
2. D-Glyceraldehyde 3-phosphate <=> 3-Phospho-D-glyceroyl phosphate. D-Glyceraldehyde 3-phosphate + Orthophosphate + NAD+ <=> 3-Phospho-D-glyceroyl phosphate + NADH + H+ (R01061, EC 1.2.1.12). Catalysed by glyceraldehyde 3-phosphate dehydrogenase (phosphorylating): gap (R9C05_00045).
3. 3-Phospho-D-glyceroyl phosphate <=> 3-Phospho-D-glycerate. Reaction R01512.
4. 3-Phospho-D-glycerate <=> 2-Phospho-D-glycerate. 2-Phospho-D-glycerate <=> 3-Phospho-D-glycerate (R01518, EC 5.4.2.12). Catalysed by 2,3-bisphosphoglycerate-independent phosphoglycerate mutase: gpmI (R9C05_02410).
5. 2-Phospho-D-glycerate <=> Phosphoenolpyruvate. 2-Phospho-D-glycerate <=> Phosphoenolpyruvate + H2O (R00658, EC 4.2.1.11). Catalysed by enolase 1/2/3: eno (R9C05_00900).
6. Phosphoenolpyruvate => Pyruvate. ATP + Pyruvate <=> ADP + Phosphoenolpyruvate (R00200, EC 2.7.1.40). Catalysed by pyruvate kinase: pyk (R9C05_00090).

## Further reactions
* Ethanol <=> Acetaldehyde. Ethanol + NAD+ <=> Acetaldehyde + NADH + H+ (R00754, EC 1.1.1.1). Catalysed by alcohol dehydrogenase, propanol-preferring: adhP (R9C05_00980).

## Modules complete in this genome
* Glycolysis, core module involving three-carbon compounds (M00002)
